Atrazine degradation in Bordetella genomosp. 9

Class: Xenobiotic degradation. Proteins placed by automatic annotation (unreviewed entries).

Sub-pathway: biuret from cyanurate
Step 1 of 1: cyanuric acid amidohydrolase (EC 3.5.2.15). Genes: CAL26_04780 (A0A261RP10)
  cyanurate + H2O = 1-carboxybiuret + H(+) [RHEA:70363]
